Organism: Arabidopsis thaliana
Source: MapMan bin assignment (MapMan store resource 532)

Genes assigned to this bin (2):
- AT5G04710 (Zn-dependent exopeptidases superfamily protein)
- AT5G60160 (Zn-dependent exopeptidases superfamily protein)

MapMan bin: Protein homeostasis > proteolysis > metallopeptidase activities > aminopeptidase activities > M18-class aspartyl aminopeptidase (DAP)
Identifier: 19.4.5.6.2
Parent bin: Protein homeostasis > proteolysis > metallopeptidase activities > aminopeptidase activities
